Protein translocation > nucleus > nucleocytoplasmic transport > cargo receptor activities > import karyopherin (SAD2/EMA1)
Allium sativum, MapMan bin assignment (PLAZA 5.0)

Identifier: 23.5.1.2.8
Parent bin: Protein translocation > nucleus > nucleocytoplasmic transport > cargo receptor activities

Genes assigned to this bin (3):
- Asa0G01869
- Asa1G02164
- Asa3G01314
